IMP biosynthesis via salvage pathway in Spiroplasma cantharicola

Class: Purine metabolism. Proteins placed by automatic annotation (unreviewed entries).

Sub-pathway: IMP from hypoxanthine
Step 1 of 1: hypoxanthine phosphoribosyltransferase (EC 2.4.2.8). Genes: hprT (SCANT_v1c01880, A0A0M3SJ44)
  IMP + diphosphate = hypoxanthine + 5-phospho-alpha-D-ribose 1-diphosphate [RHEA:17973]
  GMP + diphosphate = guanine + 5-phospho-alpha-D-ribose 1-diphosphate [RHEA:25424]
Step 1 of 1: hypoxanthine phosphoribosyltransferase (EC 2.4.2.8). Genes: hprT (SCANT_v1c00420, A0A0M4KBJ5)
  GMP + diphosphate = guanine + 5-phospho-alpha-D-ribose 1-diphosphate [RHEA:25424]
  IMP + diphosphate = hypoxanthine + 5-phospho-alpha-D-ribose 1-diphosphate [RHEA:17973]
